DTDP-L-rhamnose biosynthesis in Pelobium manganitolerans

Class: Carbohydrate biosynthesis. Proteins placed by automatic annotation (unreviewed entries).

Member: dTDP-4-dehydrorhamnose 3,5-epimerase (EC 5.1.3.13). Genes: BCY91_16750 (A0A419S883)
  dTDP-4-dehydro-6-deoxy-alpha-D-glucose = dTDP-4-dehydro-beta-L-rhamnose [RHEA:16969]
Member: dTDP-4-dehydrorhamnose reductase (EC 1.1.1.133). Genes: BCY91_14860 (A0A419S9E6)
  dTDP-beta-L-rhamnose + NADP(+) = dTDP-4-dehydro-beta-L-rhamnose + NADPH + H(+) [RHEA:21796]
